Transport, Outer Membrane in Desulfurobacterium atlanticum DSM 15668
Subsystem of EMBL GEMs Desulfurobacterium atlanticum DSM 15668, a genome-scale metabolic model of Desulfurobacterium atlanticum DSM 15668. It holds 10 reactions and 2 genes.
The model file names no subsystems; reactions are grouped by the subsystem or pathway that their identifiers have in BiGG, VMH, KEGG or MetaCyc, so a group may be only a fragment of its pathway.

1. 4-hydroxybenzaldehyde transport via diffusion (extracellular to periplasm) (4HBALDtex)
   4-Hydroxybenzaldehyde [extracellular space] ⇌ 4-Hydroxybenzaldehyde [periplasm]
   Genes: WP_089323602.1

2. 4-Hydroxybenzoate transport (extracellular) (4HBZtex)
   4-Hydroxybenzoate [extracellular space] ⇌ 4-Hydroxybenzoate [periplasm]
   Genes: WP_089323602.1

3. Fe-enterobactin transport via ton system (extracellular) (FEENTERtonex)
   Fe-enterobactin [extracellular space] + H+ [periplasm] → H+ [cytosol] + Fe-enterobactin [periplasm]

4. Guanine transport via diffusion (extracellular to periplasm) (GUAtex)
   Guanine [extracellular space] ⇌ Guanine [periplasm]
   Genes: WP_089323602.1

5. Hexadecenoate transport via facilitated irreversible diffusion (extracellular to periplasm) (HDCEAtexi)
   Hexadecenoate (n-C16:1) [extracellular space] → Hexadecenoate (n-C16:1) [periplasm]
   Genes: WP_089322615.1

6. KDO(2)-lipid IV A transport via vector (periplasm to extracellular) (K2L4Atex)
   KDO(2)-lipid IV(A) [periplasm] → KDO(2)-lipid IV(A) [extracellular space]

7. Protoheme transport irreversible out via diffusion (periplasm to extracellular) (PHEMEtiex)
   Protoheme [periplasm] → Protoheme [extracellular space]

8. Toluene  outer membrane porin transport (TOLtex)
   Toluene [extracellular space] ⇌ Toluene [periplasm]
   Genes: WP_089323602.1

9. Tetradecanoate transport via facilitated irreversible diffusion (extracellular to periplasm) (TTDCAtexi)
   Tetradecanoate (n-C14:0) [extracellular space] → Tetradecanoate (n-C14:0) [periplasm]
   Genes: WP_089322615.1

10. Tetradecenoate transport via facilitated irreversible diffusion (extracellular to periplasm) (TTDCEAtexi)
   Tetradecenoate (n-C14:1) [extracellular space] → Tetradecenoate (n-C14:1) [periplasm]
   Genes: WP_089322615.1

Genes: WP_089323602.1, WP_089322615.1